A KEGG organism pathway
Organism: Marinomonas posidonica (Prokaryotes > Bacteria > other Gammaproteobacteria > Marinomonas)
Genes are placed on KEGG's reference pathway by orthology. The organism may not use every step.
Only part of this genome's gene assignments is listed here.

[Reaction sequence 1 (genes listed for only part of it)]
(1) 5-Amino-6-(1-D-ribitylamino)uracil => 5-Amino-5-(4-hydroxybenzyl)-6-(D-ribitylimino)-5,6-dihydrouracil. 5-Amino-6-(1-D-ribitylamino)uracil + L-Tyrosine + S-Adenosyl-L-methionine <=> 5-Amino-5-(4-hydroxybenzyl)-6-(D-ribitylimino)-5,6-dihydrouracil + Iminoglycine + L-Methionine + 5'-Deoxyadenosine (R12161, EC 2.5.1.147). Catalysed by FO synthase: Mar181_0278.
(2) 5-Amino-5-(4-hydroxybenzyl)-6-(D-ribitylimino)-5,6-dihydrouracil => 7,8-Didemethyl-8-hydroxy-5-deazariboflavin. 5-Amino-5-(4-hydroxybenzyl)-6-(D-ribitylimino)-5,6-dihydrouracil + S-Adenosyl-L-methionine <=> 7,8-Didemethyl-8-hydroxy-5-deazariboflavin + Ammonia + L-Methionine + 5'-Deoxyadenosine (R12162, EC 4.3.1.32). Catalysed by FO synthase: Mar181_0278.
(3) New starting compound: (2S)-2-Phospholactate => (2S)-Lactyl-2-diphospho-5'-guanosine. (2S)-2-Phospholactate + GTP <=> (2S)-Lactyl-2-diphospho-5'-guanosine + Diphosphate (R09397, EC 2.7.7.68). Catalysed by 2-phospho-L-lactate/phosphoenolpyruvate guanylyltransferase: Mar181_0281.
(4) (2S)-Lactyl-2-diphospho-5'-guanosine + 7,8-Didemethyl-8-hydroxy-5-deazariboflavin => Coenzyme F420-0. 7,8-Didemethyl-8-hydroxy-5-deazariboflavin + (2S)-Lactyl-2-diphospho-5'-guanosine <=> Coenzyme F420-0 + GMP (R09398, EC 2.7.8.28). Catalysed by LPPG:FO 2-phospho-L-lactate transferase: Mar181_0280.
(5) Coenzyme F420-0 => Coenzyme F420-1. Reaction R09399.
(6) Coenzyme F420-1 => Coenzyme F420. Reaction R09400.

[Further reactions]
Hydroxypyruvate => D-Glycerate. D-Glycerate + NAD+ <=> Hydroxypyruvate + NADH + H+ (R01388, EC 1.1.1.29). Catalysed by glycerate dehydrogenase: Mar181_1749.
2-Phospho-D-glycerate <=> Phosphoenolpyruvate. 2-Phospho-D-glycerate <=> Phosphoenolpyruvate + H2O (R00658, EC 4.2.1.11). Catalysed by enolase 1/2/3: Mar181_2606.
Phosphoenolpyruvate => Oxaloacetate. Orthophosphate + Oxaloacetate <=> H2O + Phosphoenolpyruvate + CO2 (R00345, EC 4.1.1.31). Catalysed by phosphoenolpyruvate carboxylase: Mar181_2648.
3-Phospho-D-glycerate => 3-Phosphonooxypyruvate. 3-Phospho-D-glycerate + NAD+ <=> 3-Phosphonooxypyruvate + NADH + H+ (R01513, EC 1.1.1.95). Catalysed by D-3-phosphoglycerate dehydrogenase / 2-oxoglutarate reductase: Mar181_2190.
2-Phospho-D-glycerate <=> 3-Phospho-D-glycerate (R01518, EC 5.4.2.12). Catalysed by 2,3-bisphosphoglycerate-independent phosphoglycerate mutase: Mar181_2981.
Phosphoenolpyruvate => Enolpyruvoyl-2-diphospho-5'-guanosine. Phosphoenolpyruvate + GTP <=> Enolpyruvoyl-2-diphospho-5'-guanosine + Diphosphate (R12646, EC 2.7.7.105). Catalysed by 2-phospho-L-lactate/phosphoenolpyruvate guanylyltransferase: Mar181_0281.
Enolpyruvoyl-2-diphospho-5'-guanosine + 7,8-Didemethyl-8-hydroxy-5-deazariboflavin => Dehydro coenzyme F420-0. Enolpyruvoyl-2-diphospho-5'-guanosine + 7,8-Didemethyl-8-hydroxy-5-deazariboflavin <=> GMP + Dehydro coenzyme F420-0 (R12648, EC 2.7.8.28). Catalysed by LPPG:FO 2-phospho-L-lactate transferase: Mar181_0280.
S-Formylglutathione => Formate. S-Formylglutathione + H2O <=> Formate + Glutathione (R00527, EC 3.1.2.12). Catalysed by S-formylglutathione hydrolase: Mar181_2938.
Methylamine => N-Methyl-L-glutamate. Methylamine + L-Glutamate <=> Ammonia + N-Methyl-L-glutamate (R01586, EC 2.1.1.21). Catalysed by methylamine---glutamate N-methyltransferase subunit A: Mar181_2512.

Name of this pathway: Methane metabolism - Marinomonas posidonica
KEGG pathway mpc00680
Class: Metabolism > Energy metabolism
